Glycerolipid metabolism - Pseudohalocynthiibacter aestuariivivens
KEGG pathway paed00561
Organism: Pseudohalocynthiibacter aestuariivivens (Prokaryotes > Bacteria > Alphaproteobacteria > Pseudohalocynthiibacter)
The steps and any description are KEGG's general ones. This genome's genes are matched to them by orthology.
Class: Metabolism > Lipid metabolism

## Reactions
sn-Glycerol 3-phosphate => 1-Acyl-sn-glycerol 3-phosphate. sn-Glycerol 3-phosphate + Acyl-CoA <=> 1-Acyl-sn-glycerol 3-phosphate + CoA (R00851, EC 2.3.1.15). Catalysed by glycerol-3-phosphate O-acyltransferase: G5B38_14075.
1-Acyl-sn-glycerol 3-phosphate => Phosphatidate. Phosphatidate + CoA <=> 1-Acyl-sn-glycerol 3-phosphate + Acyl-CoA (R02241, EC 2.3.1.51). Catalysed by 1-acyl-sn-glycerol-3-phosphate acyltransferase: G5B38_15385.
Glycerol => sn-Glycerol 3-phosphate. ATP + Glycerol <=> ADP + sn-Glycerol 3-phosphate (R00847, EC 2.7.1.30). Catalysed by glycerol kinase: glpK (G5B38_07550).
Acyl phosphate + sn-Glycerol 3-phosphate => 1-Acyl-sn-glycerol 3-phosphate. Acyl phosphate + sn-Glycerol 3-phosphate <=> 1-Acyl-sn-glycerol 3-phosphate + Orthophosphate (R12241, EC 2.3.1.275). Catalysed by acyl phosphate:glycerol-3-phosphate acyltransferase: plsY (G5B38_13210).
D-Glyceraldehyde <=> D-Glycerate. D-Glyceraldehyde + NAD+ + H2O <=> D-Glycerate + NADH + H+ (R01752, EC 1.2.1.3). Catalysed by aldehyde dehydrogenase (NAD+): G5B38_07630, G5B38_11555, G5B38_17475.
D-Glycerate => 2-Phospho-D-glycerate. D-Glycerate + ATP <=> 2-Phospho-D-glycerate + ADP (R08572, EC 2.7.1.165). Catalysed by glycerate 2-kinase: G5B38_14625.
Acyl-[acyl-carrier protein] => Acyl phosphate. Acyl-[acyl-carrier protein] + Orthophosphate <=> Acyl phosphate + Acyl-carrier protein (R12240, EC 2.3.1.274). Catalysed by phosphate acyltransferase: plsX (G5B38_03755).
